Organism: Cucumis sativus L.
Source: MapMan bin assignment (PLAZA 5.0)

Auxiliary factor (1):
CsaV3_7G026150

MCM8-9 auxiliary complex (2):
CsaV3_3G035520, CsaV3_7G006750

CDC45-recruitment factor (1):
CsaV3_2G016060

Replicated checkpoint protein (1):
CsaV3_7G029870

GINS fork maintenance complex (4):
CsaV3_7G032580 CsaV3_4G009680 CsaV3_6G001830 CsaV3_3G008790

MapMan bin: Cell cycle organisation > DNA replication > initiation
Identifier: 13.2.2
Parent bin: Cell cycle organisation > DNA replication
Child terms with annotated genes: Cell cycle organisation > DNA replication > initiation > auxiliary factor (CDC45) (1); Cell cycle organisation > DNA replication > initiation > MCM8-9 auxiliary complex (2); Cell cycle organisation > DNA replication > initiation > CDC45-recruitment factor (MCM10) (1); Cell cycle organisation > DNA replication > initiation > replicated DNA checkpoint protein (TopBP1) (1); Cell cycle organisation > DNA replication > initiation > GINS DNA replication fork maintenance complex (4)
